A KEGG organism pathway
Organism: Tardiphaga robiniae (Prokaryotes > Bacteria > Alphaproteobacteria > Tardiphaga)
The steps and any description are KEGG's general ones. This genome's genes are matched to them by orthology.

[Reaction sequence 1]
(1) L-Glutamate => N-Acetyl-L-glutamate. Acetyl-CoA + L-Glutamate <=> CoA + N-Acetyl-L-glutamate (R00259, EC 2.3.1.1). Catalysed by glutamate N-acetyltransferase / amino-acid N-acetyltransferase: argJ (HB776_21175).
(2) N-Acetyl-L-glutamate => N-Acetyl-L-glutamate 5-phosphate. ATP + N-Acetyl-L-glutamate <=> ADP + N-Acetyl-L-glutamate 5-phosphate (R02649, EC 2.7.2.8). Catalysed by acetylglutamate kinase: argB (HB776_27320).
(3) N-Acetyl-L-glutamate 5-phosphate => N-Acetyl-L-glutamate 5-semialdehyde. N-Acetyl-L-glutamate 5-semialdehyde + Orthophosphate + NADP+ <=> N-Acetyl-L-glutamate 5-phosphate + NADPH + H+ (R03443, EC 1.2.1.38). Catalysed by N-acetyl-gamma-glutamyl-phosphate reductase: HB776_08675.
(4) N-Acetyl-L-glutamate 5-semialdehyde => N-Acetylornithine. N-Acetylornithine + 2-Oxoglutarate <=> N-Acetyl-L-glutamate 5-semialdehyde + L-Glutamate (R02283, EC 2.6.1.11). Catalysed by acetylornithine/N-succinyldiaminopimelate aminotransferase: HB776_26205.
(5) N-Acetylornithine => L-Ornithine. N-Acetylornithine + H2O <=> Acetate + L-Ornithine (R00669, EC 3.5.1.16). Catalysed by acetylornithine deacetylase: argE (HB776_12210), HB776_17195, HB776_28900. Alternatively: N-Acetylornithine + L-Glutamate <=> L-Ornithine + N-Acetyl-L-glutamate (R02282, EC 2.3.1.35). Catalysed by glutamate N-acetyltransferase / amino-acid N-acetyltransferase: argJ.

[Reaction sequence 2]
(1) Carbamoyl phosphate + L-Ornithine => L-Citrulline. Carbamoyl phosphate + L-Ornithine <=> Orthophosphate + L-Citrulline (R01398, EC 2.1.3.3). Catalysed by ornithine carbamoyltransferase: argF (HB776_26210).
(2) L-Citrulline + L-Aspartate => N-(L-Arginino)succinate. ATP + L-Citrulline + L-Aspartate <=> AMP + Diphosphate + N-(L-Arginino)succinate (R01954, EC 6.3.4.5). Catalysed by argininosuccinate synthase: argG (HB776_25180).
(3) N-(L-Arginino)succinate => L-Arginine + Fumarate. N-(L-Arginino)succinate <=> Fumarate + L-Arginine (R01086, EC 4.3.2.1). Catalysed by argininosuccinate lyase: argH (HB776_20675).

[Reaction sequence 3 (genes listed for only part of it)]
(1) Ammonia => L-Glutamine. ATP + L-Glutamate + Ammonia <=> ADP + Orthophosphate + L-Glutamine (R00253, EC 6.3.1.2). Catalysed by glutamine synthetase: glnA (HB776_06300), HB776_08665, HB776_15455, glnT (HB776_20420).
(2) L-Glutamine => Carbamoyl phosphate. 2 ATP + L-Glutamine + HCO3- + H2O <=> 2 ADP + Orthophosphate + L-Glutamate + Carbamoyl phosphate (R00575, EC 6.3.5.5). Catalysed by carbamoyl-phosphate synthase large subunit: carB (HB776_19385); carbamoyl-phosphate synthase small subunit: carA (HB776_16285).
(3) Carbamoyl phosphate => L-Citrulline. Reaction R01398 (argF), as in step 1 of reaction sequence 2.
(4) L-Citrulline => N-(L-Arginino)succinate. Reaction R01954 (argG), as in step 2 of reaction sequence 2.
(5) N-(L-Arginino)succinate => L-Arginine. Reaction R01086 (argH), as in step 3 of reaction sequence 2.
(6) L-Arginine => CO2 + Ammonia. Reaction R13308. No gene is listed for this step.

[Further reactions]
* N-Acetyl-L-citrulline => L-Citrulline. N-Acetyl-L-citrulline + H2O <=> Acetate + L-Citrulline (R09107, EC 3.5.1.16). Catalysed by acetylornithine deacetylase: argE, HB776_17195, HB776_28900.
* L-Arginine => L-Ornithine + Urea. L-Arginine + H2O <=> L-Ornithine + Urea (R00551, EC 3.5.3.1). Catalysed by arginase: rocF (HB776_19085).
* L-Glutamate <=> Ammonia. L-Glutamate + NAD+ + H2O <=> 2-Oxoglutarate + Ammonia + NADH + H+ (R00243, EC 1.4.1.2). Catalysed by glutamate dehydrogenase: HB776_27360.
* L-Arginine <=> L-Citrulline. L-Arginine + H2O <=> L-Citrulline + Ammonia (R00552, EC 3.5.3.6). Catalysed by arginine deiminase: arcA (HB776_22155).
* L-Glutamine => Ammonia. L-Glutamine + H2O <=> L-Glutamate + Ammonia (R00256, EC 3.5.1.2, 6.3.5.5). Catalysed by glutaminase: HB776_08655; carbamoyl-phosphate synthase large subunit: carB; carbamoyl-phosphate synthase small subunit: carA; phosphoribosylformylglycinamidine synthase subunit PurQ / glutaminase: purQ (HB776_13550).
* Urea-1-carboxylate => CO2. Urea-1-carboxylate + H2O <=> 2 CO2 + 2 Ammonia (R00005, EC 3.5.1.54). Catalysed by allophanate hydrolase: atzF (HB776_09310), atzF (HB776_26120).
* Urea => Ammonia + HCO3-. Urea + 2 H2O <=> HCO3- + 2 Ammonia (R13420, EC 3.5.1.5). Catalysed by urease subunit alpha: ureC (HB776_30960); urease subunit beta: HB776_30945; urease subunit gamma: HB776_30940.
* 2-Oxoglutarate => L-Glutamate. L-Aspartate + 2-Oxoglutarate <=> Oxaloacetate + L-Glutamate (R00355, EC 2.6.1.1). Catalysed by aspartate aminotransferase: HB776_30245.

[Compounds on the reference map, across all species]
CO2; Ammonia; L-Glutamate; 2-Oxoglutarate; L-Aspartate; L-Arginine; L-Glutamine; L-Ornithine; Urea; Fumarate; Carbamoyl phosphate; HCO3-; L-Citrulline; N-Acetylornithine; N-Acetyl-L-glutamate; Urea-1-carboxylate; N-Acetyl-L-glutamate 5-semialdehyde; N-(L-Arginino)succinate; N-Acetyl-L-glutamate 5-phosphate; N-Acetyl-L-citrulline; LysW-L-glutamate; LysW-L-glutamyl 5-phosphate; LysW-L-glutamate 5-semialdehyde; LysW-L-ornithine

The pathway described above: Arginine biosynthesis - Tardiphaga robiniae
KEGG pathway trb00220
Class: Metabolism > Amino acid metabolism

[Modules complete in this genome]
* Ornithine biosynthesis, glutamate => ornithine (M00028)
* Arginine biosynthesis, ornithine => arginine (M00844)

[Related pathways]
* Citrate cycle (TCA cycle); Pyrimidine metabolism; Alanine, aspartate and glutamate metabolism; Arginine and proline metabolism; D-Amino acid metabolism; Nitrogen metabolism
